Siroheme biosynthesis in Lacicoccus qingdaonensis

Class: Porphyrin-containing compound metabolism. Proteins placed by automatic annotation (unreviewed entries).

Sub-pathway: sirohydrochlorin from precorrin-2
Step 1 of 1: precorrin-2 dehydrogenase (EC 1.3.1.76). Genes: SAMN05216216_10230 (A0A1G9AXI6)
  precorrin-2 + NAD(+) = sirohydrochlorin + NADH + 2 H(+) [RHEA:15613]
